# RNA biosynthesis (part 1 of 2)

Organism: Zea mays
Source: MapMan bin assignment (MapMan store resource 537)

RNA biosynthesis > DNA-dependent RNA polymerase complexes (43):
LOC100284267, Zm00001d002907, LOC100501057, LOC541967, LOC103626041, Zm00001d039307, Zm00001d033727, LOC100283223, LOC100282883, LOC103627413, LOC100191330, LOC100281783, LOC100285329, LOC103654914, LOC100282532, LOC100281221, LOC100284471, LOC100285004, LOC103646824, LOC100193056, LOC103643410, LOC109939981, LOC100277195, LOC109939175, LOC100284005,
LOC100191943, LOC100273250, LOC100282338, LOC103641221, LOC100276725, LOC100276818, LOC100283558, LOC109939982, LOC100194099, LOC100193880, LOC103646285, LOC100280798, LOC100279825, LOC100282092, LOC100281008, LOC100037782, LOC100381436, Zm00001d049406

RNA biosynthesis > RNA polymerase I-dependent transcription (12):
Zm00001d030043 Zm00001d036896 LOC100272544 Zm00001d005104 LOC100277277 LOC100284469 LOC100282699 LOC100275443 LOC100501385 LOC100276501 Zm00001d052381 LOC542022

RNA biosynthesis > RNA polymerase II-dependent transcription (228):
LOC103642689, Zm00001d039731, LOC100280349, LOC100192799, LOC103632948, Zm00001d025071, LOC100382505, LOC100192734, LOC100193607, Zm00001d015961, LOC103640335, Zm00001d051967, LOC100193504, Zm00001d012392, LOC100216833, Zm00001d003790, LOC100383983, LOC103654689, LOC100278950, LOC100383032, LOC100279775, LOC100502369, LOC100273788, LOC100273854, LOC103647642,
Zm00001d043822, LOC100274342, LOC103637577, LOC100216762, LOC103653535, LOC103633122, LOC100217208, LOC100284506, LOC542240, Zm00001d008371, LOC100384748, LOC103631885, LOC100277397, LOC100384646, LOC100192795, LOC100381584, LOC100279518, LOC103649038, LOC100284257, LOC100283041, LOC100273936, LOC542677, LOC103630545, LOC100281631, LOC542241,
LOC109944853, LOC103630794, LOC100501797, LOC542030, LOC100275927, LOC100273893, LOC103649688, LOC103638160, LOC103651391, LOC100274041, LOC100285960, Zm00001d036575, LOC100282901, LOC100193821, LOC100273603, LOC100304282, LOC103650984, LOC100274258, LOC100275588, Zm00001d031102, LOC100282526, LOC100276988, LOC100284562, LOC103638720, LOC103626103,
LOC100272667, LOC100382420, LOC103651319, LOC103641463, LOC100384108, LOC100279254, LOC100284536, LOC100191949, LOC103630860, LOC103631568, LOC100284240, LOC103643172, LOC103649783, LOC100277408, LOC103627127, LOC100279202, LOC100193949, LOC100278925, LOC100279273, LOC100283405, LOC103646054, LOC100193909, LOC100276830, LOC100274560, LOC100282906,
LOC100384823, LOC103647359, LOC100273074, Zm00001d015817, LOC100191260, LOC100192820, LOC100275576, LOC100278816, Zm00001d003915, Zm00001d004580, LOC100217076, LOC103631936, LOC100282361, LOC100193632, LOC103633132, LOC103655492, LOC103637916, LOC100304013, LOC100285251, LOC100193043, LOC100275297, LOC103633530, LOC100283439, LOC100286085, LOC100276155,
LOC541965, LOC100384269, LOC100274429, LOC100279374, Zm00001d004291, LOC100278534, LOC100275267, LOC100275134, LOC103650260, LOC103644121, LOC100383879, LOC103630556, LOC100192494, LOC103637325, LOC103650763, Zm00001d036896, LOC100284208, LOC100272776, LOC100282440, LOC100383633, LOC100273144, LOC100279078, Zm00001d046532, LOC100383822, LOC103626013,
LOC100276869, LOC100273149, LOC100193654, LOC100193939, LOC100217288, LOC100283483, LOC100286233, Zm00001d037206, LOC103631336, LOC100279335, LOC103637903, LOC103654915, LOC100383540, LOC100193677, LOC109944834, LOC100382503, LOC100279985, LOC100283957, Zm00001d007933, LOC103645851, LOC100284160, LOC100281034, Zm00001d033812, LOC100276705, LOC542031,
Zm00001d016330, LOC100282260, LOC103650604, LOC100282247, LOC100501416, LOC103635458, LOC103627946, Zm00001d042228, LOC100275342, LOC103637434, LOC103638625, LOC100282789, LOC100383729, LOC100382790, LOC100279588, LOC100216774, LOC100193879, LOC103648198, LOC100216950, LOC103645818, LOC100193962, LOC100274104, Zm00001d035647, Zm00001d044810, LOC100192788,
LOC100281967, Zm00001d020432, LOC103639350, LOC100276074, LOC100277150, LOC103629278, LOC103625921, LOC100217154, LOC100279243, Zm00001d051401, Zm00001d046401, LOC103645755, LOC103645861, LOC103640873, LOC100281484, Zm00001d021637, LOC103638637, Zm00001d025266, LOC100216909, LOC100383723, LOC103638012, LOC100282138, LOC100501569, LOC100286346, LOC100279223,
LOC100191357, LOC100191864, LOC100384016

RNA biosynthesis > RNA polymerase III-dependent transcription (38):
Zm00001d028498 Zm00001d017308 LOC103631568 LOC100274140 LOC542241 LOC103627379 LOC100193305 LOC103651514 LOC103627513 LOC100382351 LOC103627728 LOC103628985 LOC100304161 LOC100274636 LOC100284691 LOC100281261 LOC100216772 LOC100283887 LOC542240 Zm00001d006056 LOC100193764 LOC103629388 Zm00001d013771 LOC103639605 Zm00001d035954
LOC100383605 Zm00001d007223 LOC103626103 LOC100276973 LOC103627401 Zm00001d032861 LOC100194092 Zm00001d048484 LOC103635274 LOC103653625 LOC103652996 LOC103649195 LOC100216676

RNA biosynthesis > transcriptional regulation (2561):
BA1, bZIP45, EREB46, FEA4, gpm925, GRF1, LOC100037740, LOC100037746, LOC100037764, LOC100037768, LOC100037786, LOC100037787, LOC100037791, LOC100037826, LOC100038320, LOC100101510, LOC100101512, LOC100101513, LOC100101536, LOC100101537, LOC100101538, LOC100101539, LOC100101540, LOC100101542, LOC100101543,
LOC100101544, LOC100101545, LOC100101546, LOC100101548, LOC100101549, LOC100125635, LOC100125640, LOC100125641, LOC100125642, LOC100125643, LOC100125644, LOC100125645, LOC100127511, LOC100127531, LOC100147736, LOC100147737, LOC100170665, LOC100191170, LOC100191172, LOC100191175, LOC100191182, LOC100191188, LOC100191206, LOC100191211, LOC100191216,
LOC100191233, LOC100191257, LOC100191342, LOC100191412, LOC100191441, LOC100191470, LOC100191517, LOC100191533, LOC100191534, LOC100191563, LOC100191589, LOC100191630, LOC100191652, LOC100191677, LOC100191685, LOC100191716, LOC100191728, LOC100191731, LOC100191777, LOC100191782, LOC100191784, LOC100191786, LOC100191869, LOC100191873, LOC100191878,
LOC100191897, LOC100191903, LOC100191919, LOC100191923, LOC100191937, LOC100191954, LOC100191993, LOC100191995, LOC100192007, LOC100192020, LOC100192028, LOC100192050, LOC100192057, LOC100192069, LOC100192091, LOC100192457, LOC100192481, LOC100192495, LOC100192517, LOC100192554, LOC100192557, LOC100192560, LOC100192567, LOC100192577, LOC100192578,
LOC100192609, LOC100192627, LOC100192643, LOC100192650, LOC100192658, LOC100192709, LOC100192715, LOC100192722, LOC100192736, LOC100192750, LOC100192816, LOC100192847, LOC100192880, LOC100192894, LOC100192901, LOC100192914, LOC100192921, LOC100192929, LOC100192956, LOC100192961, LOC100192968, LOC100192994, LOC100193013, LOC100193050, LOC100193057,
LOC100193064, LOC100193071, LOC100193073, LOC100193094, LOC100193098, LOC100193110, LOC100193126, LOC100193142, LOC100193143, LOC100193144, LOC100193150, LOC100193160, LOC100193167, LOC100193169, LOC100193179, LOC100193187, LOC100193195, LOC100193196, LOC100193200, LOC100193234, LOC100193301, LOC100193306, LOC100193310, LOC100193329, LOC100193330,
LOC100193411, LOC100193428, LOC100193434, LOC100193442, LOC100193481, LOC100193483, LOC100193486, LOC100193498, LOC100193529, LOC100193531, LOC100193577, LOC100193610, LOC100193615, LOC100193638, LOC100193646, LOC100193658, LOC100193706, LOC100193765, LOC100193779, LOC100193780, LOC100193808, LOC100193815, LOC100193888, LOC100193925, LOC100193930,
LOC100193967, LOC100193990, LOC100194000, LOC100194004, LOC100194027, LOC100194048, LOC100194106, LOC100194109, LOC100194129, LOC100194157, LOC100194182, LOC100194200, LOC100194214, LOC100194255, LOC100194263, LOC100194274, LOC100194309, LOC100194332, LOC100194335, LOC100194336, LOC100194340, LOC100194357, LOC100194365, LOC100194371, LOC100194372,
LOC100194377, LOC100194380, LOC100194394, LOC100194400, LOC100216587, LOC100216597, LOC100216625, LOC100216628, LOC100216637, LOC100216639, LOC100216655, LOC100216682, LOC100216705, LOC100216717, LOC100216719, LOC100216738, LOC100216751, LOC100216759, LOC100216773, LOC100216775, LOC100216818, LOC100216848, LOC100216850, LOC100216872, LOC100216895,
LOC100216901, LOC100216906, LOC100216927, LOC100216929, LOC100216936, LOC100216971, LOC100217012, LOC100217048, LOC100217078, LOC100217086, LOC100217109, LOC100217129, LOC100217135, LOC100217167, LOC100217195, LOC100217205, LOC100217221, LOC100217237, LOC100217274, LOC100217281, LOC100217300, LOC100217306, LOC100271892, LOC100272246, LOC100272251,
LOC100272272, LOC100272313, LOC100272340, LOC100272342, LOC100272406, LOC100272412, LOC100272413, LOC100272415, LOC100272429, LOC100272446, LOC100272451, LOC100272452, LOC100272454, LOC100272470, LOC100272474, LOC100272484, LOC100272511, LOC100272524, LOC100272543, LOC100272551, LOC100272565, LOC100272581, LOC100272590, LOC100272601, LOC100272603,
LOC100272614, LOC100272616, LOC100272620, LOC100272637, LOC100272652, LOC100272654, LOC100272660, LOC100272663, LOC100272675, LOC100272717, LOC100272719, LOC100272726, LOC100272799, LOC100272800, LOC100272853, LOC100272921, LOC100272925, LOC100272929, LOC100272931, LOC100272943, LOC100272945, LOC100272950, LOC100272967, LOC100272976, LOC100272993,
LOC100272994, LOC100272997, LOC100273049, LOC100273077, LOC100273081, LOC100273092, LOC100273103, LOC100273108, LOC100273110, LOC100273140, LOC100273177, LOC100273182, LOC100273192, LOC100273194, LOC100273197, LOC100273199, LOC100273243, LOC100273260, LOC100273264, LOC100273284, LOC100273299, LOC100273300, LOC100273304, LOC100273310, LOC100273351,
LOC100273362, LOC100273363, LOC100273393, LOC100273424, LOC100273444, LOC100273446, LOC100273483, LOC100273484, LOC100273501, LOC100273514, LOC100273544, LOC100273609, LOC100273616, LOC100273654, LOC100273685, LOC100273696, LOC100273698, LOC100273707, LOC100273733, LOC100273738, LOC100273749, LOC100273773, LOC100273793, LOC100273838, LOC100273855,
LOC100273858, LOC100273859, LOC100273866, LOC100273875, LOC100273879, LOC100273887, LOC100273899, LOC100273901, LOC100273913, LOC100273916, LOC100273939, LOC100273963, LOC100273972, LOC100273982, LOC100274010, LOC100274025, LOC100274028, LOC100274036, LOC100274073, LOC100274089, LOC100274098, LOC100274099, LOC100274111, LOC100274117, LOC100274128,
LOC100274144, LOC100274145, LOC100274148, LOC100274169, LOC100274197, LOC100274201, LOC100274206, LOC100274230, LOC100274252, LOC100274320, LOC100274330, LOC100274340, LOC100274370, LOC100274388, LOC100274393, LOC100274398, LOC100274444, LOC100274451, LOC100274454, LOC100274466, LOC100274482, LOC100274484, LOC100274485, LOC100274522, LOC100274549,
LOC100274564, LOC100274567, LOC100274570, LOC100274571, LOC100274783, LOC100274838, LOC100274843, LOC100274900, LOC100274943, LOC100274967, LOC100275086, LOC100275101, LOC100275104, LOC100275129, LOC100275160, LOC100275168, LOC100275184, LOC100275216, LOC100275232, LOC100275252, LOC100275291, LOC100275319, LOC100275344, LOC100275351, LOC100275354,
LOC100275361, LOC100275411, LOC100275449, LOC100275474, LOC100275478, LOC100275504, LOC100275540, LOC100275567, LOC100275623, LOC100275712, LOC100275733, LOC100275784, LOC100275788, LOC100275794, LOC100275986, LOC100275992, LOC100276114, LOC100276127, LOC100276144, LOC100276261, LOC100276271, LOC100276272, LOC100276383, LOC100276393, LOC100276429,
LOC100276485, LOC100276519, LOC100276548, LOC100276563, LOC100276585, LOC100276588, LOC100276694, LOC100276725, LOC100276787, LOC100276826, LOC100276850, LOC100276948, LOC100276996, LOC100277012, LOC100277057, LOC100277066, LOC100277082, LOC100277167, LOC100277177, LOC100277272, LOC100277279, LOC100277302, LOC100277305, LOC100277385, LOC100277405,
LOC100277445, LOC100277492, LOC100277570, LOC100277627, LOC100277644, LOC100277655, LOC100277669, LOC100277696, LOC100277728, LOC100277732, LOC100277808, LOC100277907, LOC100278049, LOC100278132, LOC100278142, LOC100278144, LOC100278153, LOC100278263, LOC100278335, LOC100278364, LOC100278375, LOC100278452, LOC100278472, LOC100278484, LOC100278531,
LOC100278742, LOC100278906, LOC100278921, LOC100278938, LOC100278959, LOC100278975, LOC100278991, LOC100279056, LOC100279070, LOC100279098, LOC100279115, LOC100279191, LOC100279192, LOC100279217, LOC100279237, LOC100279257, LOC100279263, LOC100279287, LOC100279301, LOC100279405, LOC100279420, LOC100279449, LOC100279452, LOC100279460, LOC100279468,
LOC100279481, LOC100279487, LOC100279519, LOC100279528, LOC100279537, LOC100279540, LOC100279555, LOC100279570, LOC100279571, LOC100279595, LOC100279596, LOC100279599, LOC100279608, LOC100279625, LOC100279630, LOC100279631, LOC100279632, LOC100279722, LOC100279725, LOC100279729, LOC100279738, LOC100279751, LOC100279769, LOC100279784, LOC100279785,
LOC100279789, LOC100279793, LOC100279803, LOC100279818, LOC100279834, LOC100279854, LOC100279868, LOC100279873, LOC100279888, LOC100279912, LOC100279914, LOC100279931, LOC100279979, LOC100279991, LOC100280076, LOC100280093, LOC100280097, LOC100280102, LOC100280103, LOC100280124, LOC100280131, LOC100280136, LOC100280171, LOC100280196, LOC100280215,
LOC100280222, LOC100280226, LOC100280229, LOC100280246, LOC100280247, LOC100280248, LOC100280252, LOC100280260, LOC100280318, LOC100280329, LOC100280340, LOC100280342, LOC100280364, LOC100280366, LOC100280414, LOC100280442, LOC100280447, LOC100280487, LOC100280525, LOC100280543, LOC100280552, LOC100280553, LOC100280582, LOC100280592, LOC100280601,
LOC100280700, LOC100280710, LOC100280716, LOC100280718, LOC100280720, LOC100280736, LOC100280758, LOC100280765, LOC100280792, LOC100280810, LOC100280812, LOC100280828, LOC100280846, LOC100280864, LOC100280906, LOC100280919, LOC100280927, LOC100280929, LOC100280930, LOC100280932, LOC100280953, LOC100280987, LOC100280998, LOC100281018, LOC100281024,
LOC100281057, LOC100281063, LOC100281065, LOC100281072, LOC100281091, LOC100281107, LOC100281134, LOC100281143, LOC100281144, LOC100281147, LOC100281151, LOC100281160, LOC100281171, LOC100281172, LOC100281227, LOC100281232, LOC100281236, LOC100281240, LOC100281244, LOC100281247, LOC100281267, LOC100281278, LOC100281283, LOC100281288, LOC100281289,
LOC100281294, LOC100281295, LOC100281320, LOC100281323, LOC100281327, LOC100281328, LOC100281337, LOC100281341, LOC100281342, LOC100281364, LOC100281370, LOC100281380, LOC100281386, LOC100281398, LOC100281419, LOC100281423, LOC100281426, LOC100281430, LOC100281447, LOC100281452, LOC100281453, LOC100281498, LOC100281501, LOC100281506, LOC100281507,
LOC100281519, LOC100281529, LOC100281545, LOC100281548, LOC100281558, LOC100281572, LOC100281577, LOC100281586, LOC100281601, LOC100281611, LOC100281636, LOC100281665, LOC100281671, LOC100281729, LOC100281752, LOC100281765, LOC100281784, LOC100281788, LOC100281797, LOC100281843, LOC100281848, LOC100281850, LOC100281885, LOC100281895, LOC100281900,
LOC100281912, LOC100281914, LOC100281942, LOC100281947, LOC100282019, LOC100282022, LOC100282073, LOC100282078, LOC100282086, LOC100282111, LOC100282117, LOC100282121, LOC100282136, LOC100282175, LOC100282178, LOC100282182, LOC100282192, LOC100282219, LOC100282240, LOC100282280, LOC100282305, LOC100282307, LOC100282313, LOC100282329, LOC100282331,
LOC100282346, LOC100282357, LOC100282378, LOC100282443, LOC100282471, LOC100282475, LOC100282492, LOC100282509, LOC100282571, LOC100282635, LOC100282650, LOC100282682, LOC100282696, LOC100282719, LOC100282724, LOC100282731, LOC100282732, LOC100282764, LOC100282769, LOC100282824, LOC100282826, LOC100282894, LOC100282896, LOC100282916, LOC100282922,
LOC100282924, LOC100282932, LOC100282944, LOC100282963, LOC100282983, LOC100282994, LOC100283014, LOC100283016, LOC100283050, LOC100283060, LOC100283068, LOC100283083, LOC100283103, LOC100283109, LOC100283112, LOC100283120, LOC100283151, LOC100283174, LOC100283192, LOC100283213, LOC100283251, LOC100283252, LOC100283277, LOC100283296, LOC100283344,
LOC100283355, LOC100283357, LOC100283388, LOC100283393, LOC100283401, LOC100283408, LOC100283423, LOC100283435, LOC100283460, LOC100283491, LOC100283504, LOC100283510, LOC100283530, LOC100283565, LOC100283578, LOC100283605, LOC100283619, LOC100283628, LOC100283646, LOC100283649, LOC100283667, LOC100283670, LOC100283747, LOC100283759, LOC100283763,
LOC100283776, LOC100283853, LOC100283860, LOC100283911, LOC100283926, LOC100283939, LOC100283946, LOC100283948, LOC100283959, LOC100283969, LOC100283988, LOC100284034, LOC100284039, LOC100284048, LOC100284049, LOC100284069, LOC100284076, LOC100284100, LOC100284111, LOC100284133, LOC100284189, LOC100284201, LOC100284254, LOC100284277, LOC100284285,
LOC100284288, LOC100284306, LOC100284323, LOC100284341, LOC100284355, LOC100284359, LOC100284380, LOC100284389, LOC100284408, LOC100284412, LOC100284420, LOC100284425, LOC100284435, LOC100284459, LOC100284462, LOC100284463, LOC100284495, LOC100284512, LOC100284525, LOC100284530, LOC100284532, LOC100284538, LOC100284541, LOC100284552, LOC100284557,
LOC100284582, LOC100284596, LOC100284599, LOC100284616, LOC100284623, LOC100284631, LOC100284657, LOC100284670, LOC100284693, LOC100284698, LOC100284716, LOC100284737, LOC100284738, LOC100284746, LOC100284778, LOC100284796, LOC100284814, LOC100284818, LOC100284833, LOC100284841, LOC100284851, LOC100284866, LOC100284873, LOC100284888, LOC100284907,
LOC100284920, LOC100284930, LOC100284941, LOC100284942, LOC100284949, LOC100284969, LOC100284979, LOC100284980, LOC100285002, LOC100285003, LOC100285024, LOC100285029, LOC100285049, LOC100285058, LOC100285077, LOC100285081, LOC100285086, LOC100285116, LOC100285135, LOC100285149, LOC100285155, LOC100285165, LOC100285175, LOC100285205, LOC100285212,
LOC100285217, LOC100285220, LOC100285229, LOC100285247, LOC100285276, LOC100285278, LOC100285282, LOC100285286, LOC100285289, LOC100285303, LOC100285332, LOC100285348, LOC100285359, LOC100285360, LOC100285361, LOC100285388, LOC100285428, LOC100285453, LOC100285460, LOC100285465, LOC100285472, LOC100285488, LOC100285491, LOC100285506, LOC100285509,
LOC100285514, LOC100285525, LOC100285526, LOC100285530, LOC100285532, LOC100285537, LOC100285547, LOC100285549, LOC100285594, LOC100285612, LOC100285621, LOC100285642, LOC100285651, LOC100285656, LOC100285672, LOC100285675, LOC100285677, LOC100285681, LOC100285687, LOC100285705, LOC100285734, LOC100285768, LOC100285782, LOC100285800, LOC100285811,
LOC100285814, LOC100285819, LOC100285825, LOC100285829, LOC100285846, LOC100285905, LOC100285917, LOC100285939, LOC100285940, LOC100285965, LOC100285966, LOC100285975, LOC100285977, LOC100285996, LOC100286001, LOC100286012, LOC100286013, LOC100286016, LOC100286024, LOC100286030, LOC100286032, LOC100286033, LOC100286038, LOC100286078, LOC100286079,
LOC100286105, LOC100286109, LOC100286123, LOC100286126, LOC100286150, LOC100286171, LOC100286179, LOC100286181, LOC100286191, LOC100286206, LOC100286212, LOC100286247, LOC100286254, LOC100286266, LOC100286290, LOC100286293, LOC100286298, LOC100286301, LOC100286307, LOC100286318, LOC100286334, LOC100286364, LOC100303849, LOC100304070, LOC100304121,
LOC100304210, LOC100304247, LOC100304287, LOC100304292, LOC100304300, LOC100304316, LOC100304343, LOC100304362, LOC100304371, LOC100304401, LOC100304411, LOC100381402, LOC100381405, LOC100381413, LOC100381416, LOC100381448, LOC100381450, LOC100381462, LOC100381481, LOC100381500, LOC100381506, LOC100381548, LOC100381571, LOC100381576, LOC100381595,
LOC100381642, LOC100381651, LOC100381682, LOC100381701, LOC100381716, LOC100381724, LOC100381732, LOC100381753, LOC100381780, LOC100381829, LOC100381853, LOC100381874, LOC100381877, LOC100381940, LOC100381947, LOC100381953, LOC100381958, LOC100382023, LOC100382063, LOC100382084, LOC100382127, LOC100382133, LOC100382144, LOC100382174, LOC100382180,
LOC100382187, LOC100382216, LOC100382234, LOC100382319, LOC100382324, LOC100382333, LOC100382344, LOC100382374, LOC100382434, LOC100382453, LOC100382470, LOC100382484, LOC100382573, LOC100382583, LOC100382654, LOC100382660, LOC100382671, LOC100382689, LOC100382779, LOC100382800, LOC100382812, LOC100382839, LOC100382863, LOC100382892, LOC100382893,
LOC100382901, LOC100382992, LOC100383037, LOC100383060, LOC100383070, LOC100383076, LOC100383078, LOC100383089, LOC100383106, LOC100383117, LOC100383144, LOC100383168, LOC100383177, LOC100383186, LOC100383196, LOC100383201, LOC100383221, LOC100383226, LOC100383235, LOC100383238, LOC100383246, LOC100383253, LOC100383297, LOC100383331, LOC100383356,
LOC100383369, LOC100383396, LOC100383414, LOC100383445, LOC100383453, LOC100383464, LOC100383479, LOC100383480, LOC100383487, LOC100383534, LOC100383551, LOC100383571, LOC100383572, LOC100383604, LOC100383685, LOC100383692, LOC100383722, LOC100383759, LOC100383774, LOC100383789, LOC100383819, LOC100383828, LOC100383835, LOC100383874, LOC100383886,
LOC100383907, LOC100383937, LOC100383946, LOC100383957, LOC100383982, LOC100384045, LOC100384069, LOC100384098, LOC100384116, LOC100384122, LOC100384128, LOC100384181, LOC100384222, LOC100384229, LOC100384230, LOC100384237, LOC100384253, LOC100384256, LOC100384258, LOC100384270, LOC100384296, LOC100384300, LOC100384320, LOC100384328, LOC100384337

Identifier: 15
Child terms with annotated genes: RNA biosynthesis > DNA-dependent RNA polymerase complexes (43); RNA biosynthesis > RNA polymerase I-dependent transcription (12); RNA biosynthesis > RNA polymerase II-dependent transcription (228); RNA biosynthesis > RNA polymerase III-dependent transcription (38); RNA biosynthesis > transcriptional regulation (2561); RNA biosynthesis > organelle machinery (82)
